Xylella fastidiosa subsp. fastidiosa XYL2017/18

Carbohydrate-active enzymes of this genome, by CAZy family (locus or protein name [GenBank protein]).
Taxonomy ID: 644356
Lineage: cellular organisms; Bacteria; Pseudomonadati; Pseudomonadota; Gammaproteobacteria; Lysobacterales; Lysobacteraceae; Xylella; Xylella fastidiosa
Glycoside Hydrolases (GH) in 30 proteins; GlycosylTransferases (GT) in 29 proteins; Carbohydrate Esterases (CE) in 2 proteins; Carbohydrate-Binding Modules (CBM) in 5 proteins

GH2 (1): ACMFEI_10540 [YDJ09381.1]
GH3 (3): ACMFEI_09485 (BglX) [YDJ07754.1]; ACMFEI_10545 [YDJ07938.1]; ACMFEI_08125 (NagZ) [YDJ07510.1]
GH5 (1): ACMFEI_11740 [YDJ08141.1]
GH5+CBM2 (1): ACMFEI_10665 [YDJ07960.1]
GH5+CBM63 (1): ACMFEI_10695 [YDJ07965.1]
GH6+CBM2 (1): ACMFEI_02850 [YDJ09270.1]
GH18 (1): ACMFEI_10530 [YDJ09380.1]
GH20 (1): ACMFEI_10535 [YDJ07937.1]
GH23 (2): ACMFEI_10275 [YDJ07891.1]; ACMFEI_03250 [YDJ09277.1]
GH24 (5): ACMFEI_06330 [YDJ07194.1]; ACMFEI_06655 [YDJ07251.1]; ACMFEI_05335 [YDJ09122.1]; ACMFEI_06000 [YDJ07137.1]; ACMFEI_07820 [YDJ09342.1]
GH25 (1): ACMFEI_08250 (fragment) [YDJ09348.1]
GH28 (1): ACMFEI_08655 [YDJ07606.1]
GH29 (2): ACMFEI_00400 [YDJ08272.1]; ACMFEI_11765 [YDJ09402.1]
GH35 (1): ACMFEI_10565 [YDJ07941.1]
GH92 (1): ACMFEI_10560 [YDJ07940.1]
GH103 (1): ACMFEI_07340 (MltB) [YDJ07373.1]
GH144 (1): ACMFEI_08555 [YDJ07588.1]
GH186 (1): ACMFEI_11635 [YDJ08121.1]
GHnc (4): ACMFEI_08725 (MltG) [YDJ09355.1]; ACMFEI_07345 [YDJ07374.1]; ACMFEI_07960 [YDJ07479.1]; ACMFEI_12165 [YDJ09446.1]
GT2 (7): ACMFEI_06855 [YDJ07287.1]; ACMFEI_04385 [YDJ08953.1]; ACMFEI_00730 [YDJ08328.1]; ACMFEI_06860 [YDJ09328.1]; ACMFEI_06910 (MdoH) [YDJ07296.1]; ACMFEI_07765 [YDJ07448.1]; ACMFEI_08960 [YDJ07661.1]
GT4 (5): ACMFEI_08160 [YDJ07516.1]; ACMFEI_10365 [YDJ07907.1]; ACMFEI_10400 [YDJ07914.1]; ACMFEI_00380 [YDJ08268.1]; ACMFEI_03700 [YDJ08835.1]
GT4+GT4 (2): ACMFEI_10355 [YDJ07905.1]; ACMFEI_08980 [YDJ07665.1]
GT9 (1): ACMFEI_07230 [YDJ07355.1]
GT19 (1): ACMFEI_01685 (LpxB) [YDJ08486.1]
GT26 (1): ACMFEI_08145 [YDJ07514.1]
GT28 (1): ACMFEI_10745 (MurG) [YDJ07974.1]
GT30 (1): ACMFEI_00395 (WaaA) [YDJ08271.1]
GT51 (4): ACMFEI_10370 (MrcB) [YDJ07908.1]; ACMFEI_09785 [YDJ07804.1]; ACMFEI_07600 (PbpC) [YDJ07416.1]; ACMFEI_05835 (MtgA) [YDJ09313.1]
GT70 (1): ACMFEI_08150 [YDJ09346.1]
GT83 (1): ACMFEI_10180 [YDJ07873.1]
GT119 (2): ACMFEI_10750 (FtsW) [YDJ07975.1]; ACMFEI_03035 (RodA) [YDJ08715.1]
GT121 (2): ACMFEI_04380 [YDJ08952.1]; ACMFEI_00385 [YDJ08269.1]
CE9 (1): ACMFEI_03680 (NagA) [YDJ08831.1]
CE11 (1): ACMFEI_10715 (LpxC) [YDJ07969.1]
CBM50 (2): ACMFEI_10495 [YDJ07932.1]; ACMFEI_10200 [YDJ07877.1]